Molybdopterin biosynthesis in Anaerotalea alkaliphila

Class: Cofactor biosynthesis. Proteins placed by automatic annotation (unreviewed entries).

Member: GTP 3',8-cyclase (EC 4.1.99.22). Genes: GXN74_08655 (A0A7X5HW81)
  GTP + AH2 + S-adenosyl-L-methionine = (8S)-3',8-cyclo-7,8-dihydroguanosine 5'-triphosphate + 5'-deoxyadenosine + L-methionine + A + H(+) [RHEA:49576]
